# Lysine biosynthesis - Pediococcus inopinatus
KEGG pathway pio00300
Organism: Pediococcus inopinatus (Prokaryotes > Bacteria > Bacilli > Pediococcus)
Derived from the reference map by orthology, which does not show that the pathway is active here.
Only part of this genome's gene assignments is listed here.
Class: Metabolism > Amino acid metabolism

[Reactions]
  4-Phospho-L-aspartate => L-Aspartate 4-semialdehyde. L-Aspartate 4-semialdehyde + Orthophosphate + NADP+ <=> 4-Phospho-L-aspartate + NADPH + H+ (R02291, EC 1.2.1.11). Catalysed by aspartate-semialdehyde dehydrogenase: PI20285_00985.
  N-Succinyl-LL-2,6-diaminoheptanedioate => LL-2,6-Diaminoheptanedioate. N-Succinyl-LL-2,6-diaminoheptanedioate + H2O <=> Succinate + LL-2,6-Diaminoheptanedioate (R02734, EC 3.5.1.18). Catalysed by succinyl-diaminopimelate desuccinylase: PI20285_09155.
  meso-2,6-Diaminoheptanedioate => UDP-N-acetylmuramoyl-L-alanyl-gamma-D-glutamyl-meso-2,6-diaminopimelate. ATP + UDP-N-acetylmuramoyl-L-alanyl-D-glutamate + meso-2,6-Diaminoheptanedioate <=> ADP + Orthophosphate + UDP-N-acetylmuramoyl-L-alanyl-gamma-D-glutamyl-meso-2,6-diaminopimelate (R02788, EC 6.3.2.13). Catalysed by UDP-N-acetylmuramoyl-L-alanyl-D-glutamate--2,6-diaminopimelate ligase: PI20285_07570.

[Modules complete in this genome]
  Lysine biosynthesis, acetyl-DAP pathway, aspartate => lysine (M00525)
